Organism: Mus musculus (translated from human by orthology)
Evidence: text mining, prediction, high-throughput screens or automatic expansion of pathway diagrams; not curated as such by hand

Text-mined or predicted regulation:
- Transcription factors without a cited paper, each regulates transcription of [this gene product]: Ar [ARACNe-GTEx, ReMap, DoRothEA confidence C]; Bmal1, Clock, Hif1a, Hoxa9, Irf4, Mbd2, Nanog, Ncoa3, Nme2, Pax8, Pou2f1, Pou5f1, Six2, Sox10, Znf143 [ReMap, DoRothEA confidence D]; Ctcf, E2f4, Egr1, Foxa1, Foxp1, Hnf4a, Sox2, Stat1, Tp53 [PAZAR, DoRothEA confidence D]; Ep300 [ENCODE-distal]; Mitf [PAZAR, ReMap, DoRothEA confidence B]

Target: Adcy2
Identifier: Q3V1Q3